L-methionine biosynthesis via de novo pathway in Flavobacterium subsaxonicum WB 4.1-42 = DSM 21790

Class: Amino-acid biosynthesis. Proteins placed by automatic annotation (unreviewed entries).

Sub-pathway: L-homoserine from L-aspartate
Step 1 of 3: aspartate kinase (EC 2.7.2.4). Genes: Q766_13525 (A0A0A2ML59)
  L-aspartate + ATP = 4-phospho-L-aspartate + ADP [RHEA:23776]
Step 1 of 3: aspartate kinase (EC 2.7.2.4); homoserine dehydrogenase (EC 1.1.1.3). Genes: Q766_06175 (A0A0A2MPP2)
  L-aspartate + ATP = 4-phospho-L-aspartate + ADP [RHEA:23776]
  L-homoserine + NAD(+) = L-aspartate 4-semialdehyde + NADH + H(+) [RHEA:15757]
  L-homoserine + NADP(+) = L-aspartate 4-semialdehyde + NADPH + H(+) [RHEA:15761]
Step 2 of 3: aspartate-semialdehyde dehydrogenase (EC 1.2.1.11). Genes: asd (Q766_14645, A0A0A2MV86)
  L-aspartate 4-semialdehyde + phosphate + NADP(+) = 4-phospho-L-aspartate + NADPH + H(+) [RHEA:24284]

Sub-pathway: L-methionine from L-homocysteine (MetE route)
Step 1 of 1: 5-methyltetrahydropteroyltriglutamate--homocysteine S-methyltransferase (EC 2.1.1.14). Genes: metE (Q766_04575, A0A0A2MNI7)
  5-methyltetrahydropteroyltri-L-glutamate + L-homocysteine = tetrahydropteroyltri-L-glutamate + L-methionine [RHEA:21196]

Not placed at a step:
Other members. Genes: Q766_07425 (A0A0A2MQD2)
